Organism: Capsella grandiflora
Source: PlantRegMap
Method: promoter scan with the factor's binding motif, no further support

Genes with the motif in their promoter (422):
Cagra.0003s0004, Cagra.0026s0022, Cagra.0026s0078, Cagra.0026s0079, Cagra.0050s0068, Cagra.0050s0121, Cagra.0061s0001, Cagra.0084s0032, Cagra.0086s0009, Cagra.0086s0058, Cagra.0086s0063, Cagra.0090s0010, Cagra.0094s0020, Cagra.0094s0029, Cagra.0096s0006, Cagra.0096s0084, Cagra.0104s0012, Cagra.0110s0010, Cagra.0139s0005, Cagra.0147s0053, Cagra.0154s0021, Cagra.0154s0022, Cagra.0157s0001, Cagra.0157s0004, Cagra.0160s0008,
Cagra.0179s0016, Cagra.0202s0040, Cagra.0239s0023, Cagra.0248s0016, Cagra.0248s0034, Cagra.0255s0005, Cagra.0277s0006, Cagra.0301s0011, Cagra.0301s0065, Cagra.0316s0052, Cagra.0334s0008, Cagra.0363s0003, Cagra.0363s0004, Cagra.0380s0049, Cagra.0389s0014, Cagra.0402s0057, Cagra.0402s0058, Cagra.0402s0067, Cagra.0407s0002, Cagra.0430s0054, Cagra.0430s0055, Cagra.0448s0014, Cagra.0448s0029, Cagra.0448s0030, Cagra.0483s0004,
Cagra.0483s0046, Cagra.0483s0081, Cagra.0483s0082, Cagra.0484s0006, Cagra.0487s0019, Cagra.0551s0059, Cagra.0568s0035, Cagra.0568s0113, Cagra.0568s0120, Cagra.0568s0238, Cagra.0570s0017, Cagra.0570s0028, Cagra.0570s0040, Cagra.0578s0009, Cagra.0605s0023, Cagra.0605s0054, Cagra.0605s0055, Cagra.0605s0062, Cagra.0605s0063, Cagra.0605s0089, Cagra.0605s0106, Cagra.0609s0002, Cagra.0612s0026, Cagra.0622s0003, Cagra.0629s0025,
Cagra.0635s0003, Cagra.0650s0010, Cagra.0664s0004, Cagra.0664s0040, Cagra.0664s0050, Cagra.0683s0013, Cagra.0684s0030, Cagra.0686s0020, Cagra.0686s0040, Cagra.0690s0003, Cagra.0690s0029, Cagra.0690s0048, Cagra.0691s0006, Cagra.0691s0007, Cagra.0701s0008, Cagra.0701s0011, Cagra.0751s0027, Cagra.0751s0032, Cagra.0769s0002, Cagra.0779s0005, Cagra.0787s0005, Cagra.0796s0015, Cagra.0799s0048, Cagra.0802s0013, Cagra.0824s0043,
Cagra.0824s0047, Cagra.0824s0100, Cagra.0824s0101, Cagra.0824s0120, Cagra.0834s0038, Cagra.0834s0039, Cagra.0834s0048, Cagra.0836s0003, Cagra.0839s0001, Cagra.0844s0010, Cagra.0876s0034, Cagra.0887s0011, Cagra.0887s0012, Cagra.0888s0009, Cagra.0891s0029, Cagra.0906s0022, Cagra.0909s0022, Cagra.0914s0003, Cagra.0914s0004, Cagra.0914s0013, Cagra.0925s0034, Cagra.0925s0074, Cagra.0925s0080, Cagra.0926s0003, Cagra.0926s0012,
Cagra.0926s0058, Cagra.0926s0060, Cagra.0990s0001, Cagra.0993s0018, Cagra.0998s0007, Cagra.0998s0022, Cagra.0998s0027, Cagra.1008s0004, Cagra.1013s0053, Cagra.1013s0063, Cagra.1013s0065, Cagra.1022s0001, Cagra.10290s0005, Cagra.10304s0009, Cagra.1036s0022, Cagra.1036s0023, Cagra.1036s0054, Cagra.1036s0055, Cagra.10427s0006, Cagra.1062s0035, Cagra.10726s0004, Cagra.1080s0016, Cagra.1085s0064, Cagra.1085s0084, Cagra.10962s0001,
Cagra.11026s0002, Cagra.1136s0012, Cagra.1136s0013, Cagra.1148s0021, Cagra.11502s0010, Cagra.1157s0019, Cagra.11695s0002, Cagra.1183s0001, Cagra.1183s0004, Cagra.1189s0046, Cagra.1189s0059, Cagra.1195s0024, Cagra.12117s0008, Cagra.1211s0005, Cagra.1216s0008, Cagra.12206s0011, Cagra.1226s0098, Cagra.1232s0016, Cagra.1232s0018, Cagra.12607s0004, Cagra.12798s0001, Cagra.12804s0004, Cagra.13056s0006, Cagra.13063s0001, Cagra.13365s0003,
Cagra.13389s0006, Cagra.13393s0001, Cagra.1361s0044, Cagra.1364s0006, Cagra.1365s0047, Cagra.1365s0053, Cagra.1365s0088, Cagra.1365s0105, Cagra.1365s0109, Cagra.1372s0023, Cagra.13895s0002, Cagra.14002s0007, Cagra.1429s0007, Cagra.1443s0015, Cagra.1491s0003, Cagra.14976s0001, Cagra.15036s0031, Cagra.1508s0136, Cagra.1517s0023, Cagra.15322s0004, Cagra.1535s0008, Cagra.15569s0001, Cagra.1561s0062, Cagra.1562s0036, Cagra.1582s0011,
Cagra.15990s0001, Cagra.16178s0002, Cagra.1618s0015, Cagra.1629s0089, Cagra.1632s0019, Cagra.1637s0012, Cagra.1642s0033, Cagra.1655s0042, Cagra.1671s0053, Cagra.1671s0054, Cagra.1671s0072, Cagra.1671s0106, Cagra.1671s0145, Cagra.1671s0190, Cagra.1671s0191, Cagra.1671s0200, Cagra.1671s0233, Cagra.1671s0289, Cagra.1671s0314, Cagra.1671s0341, Cagra.1674s0003, Cagra.16763s0003, Cagra.1690s0004, Cagra.1696s0020, Cagra.1696s0052,
Cagra.1704s0001, Cagra.1704s0002, Cagra.17216s0001, Cagra.1725s0018, Cagra.1725s0019, Cagra.17470s0003, Cagra.17591s0001, Cagra.17706s0001, Cagra.1772s0016, Cagra.1777s0015, Cagra.1777s0020, Cagra.1777s0021, Cagra.1777s0027, Cagra.1777s0032, Cagra.1787s0004, Cagra.1787s0006, Cagra.1822s0062, Cagra.1822s0072, Cagra.1838s0007, Cagra.1841s0004, Cagra.1873s0012, Cagra.18742s0003, Cagra.1889s0004, Cagra.19043s0001, Cagra.19052s0001,
Cagra.1952s0002, Cagra.19571s0001, Cagra.1957s0006, Cagra.1968s0035, Cagra.1968s0143, Cagra.19694s0002, Cagra.1981s0022, Cagra.1981s0040, Cagra.20203s0001, Cagra.20250s0001, Cagra.2026s0003, Cagra.2026s0014, Cagra.2064s0005, Cagra.20712s0001, Cagra.20949s0001, Cagra.2097s0024, Cagra.2098s0038, Cagra.2104s0018, Cagra.21133s0001, Cagra.2117s0045, Cagra.21329s0001, Cagra.2175s0027, Cagra.21902s0002, Cagra.2192s0013, Cagra.2204s0003,
Cagra.2230s0005, Cagra.2240s0013, Cagra.22666s0002, Cagra.2306s0009, Cagra.2310s0018, Cagra.2310s0019, Cagra.2310s0020, Cagra.2324s0005, Cagra.2337s0007, Cagra.2346s0022, Cagra.2374s0010, Cagra.2374s0065, Cagra.2374s0066, Cagra.2460s0012, Cagra.2460s0018, Cagra.2460s0019, Cagra.2460s0033, Cagra.2475s0001, Cagra.24786s0001, Cagra.25009s0001, Cagra.2520s0001, Cagra.25240s0001, Cagra.2552s0007, Cagra.2584s0001, Cagra.2613s0001,
Cagra.2622s0028, Cagra.2622s0046, Cagra.2654s0002, Cagra.2704s0002, Cagra.27230s0001, Cagra.2762s0001, Cagra.27644s0001, Cagra.2767s0002, Cagra.2774s0010, Cagra.28063s0002, Cagra.2826s0006, Cagra.2826s0007, Cagra.2848s0057, Cagra.2864s0004, Cagra.28882s0001, Cagra.29035s0001, Cagra.29065s0001, Cagra.30140s0001, Cagra.3132s0017, Cagra.3132s0028, Cagra.3136s0001, Cagra.3138s0005, Cagra.3138s0006, Cagra.3138s0009, Cagra.3166s0065,
Cagra.3217s0011, Cagra.3262s0016, Cagra.3264s0003, Cagra.3285s0016, Cagra.3325s0010, Cagra.3346s0026, Cagra.3356s0007, Cagra.3356s0070, Cagra.3356s0092, Cagra.3373s0019, Cagra.3380s0002, Cagra.3402s0002, Cagra.3467s0041, Cagra.3501s0168, Cagra.3517s0019, Cagra.3517s0030, Cagra.3527s0011, Cagra.3528s0011, Cagra.3631s0012, Cagra.3641s0021, Cagra.3782s0014, Cagra.3782s0015, Cagra.3823s0009, Cagra.3841s0004, Cagra.3924s0011,
Cagra.3957s0007, Cagra.4006s0002, Cagra.4031s0015, Cagra.4082s0026, Cagra.4091s0016, Cagra.4091s0021, Cagra.4138s0008, Cagra.4205s0007, Cagra.4247s0021, Cagra.4318s0001, Cagra.4395s0099, Cagra.4440s0004, Cagra.4497s0010, Cagra.4538s0002, Cagra.4546s0001, Cagra.4586s0006, Cagra.4714s0005, Cagra.4877s0001, Cagra.4909s0034, Cagra.4909s0037, Cagra.4936s0001, Cagra.5070s0002, Cagra.5118s0027, Cagra.5180s0003, Cagra.5222s0004,
Cagra.5224s0003, Cagra.5323s0003, Cagra.5414s0005, Cagra.5497s0021, Cagra.5557s0005, Cagra.5647s0055, Cagra.5770s0008, Cagra.5868s0001, Cagra.5905s0002, Cagra.5905s0012, Cagra.5950s0004, Cagra.6152s0006, Cagra.6152s0007, Cagra.6160s0017, Cagra.6160s0018, Cagra.6254s0029, Cagra.6254s0045, Cagra.6254s0047, Cagra.6273s0008, Cagra.6296s0003, Cagra.6304s0002, Cagra.6321s0005, Cagra.6372s0011, Cagra.6624s0041, Cagra.6745s0007,
Cagra.6942s0031, Cagra.6942s0039, Cagra.7055s0003, Cagra.7167s0004, Cagra.7245s0001, Cagra.7247s0002, Cagra.7309s0001, Cagra.7352s0013, Cagra.7458s0002, Cagra.7526s0013, Cagra.7937s0001, Cagra.7993s0003, Cagra.8372s0006, Cagra.8372s0013, Cagra.8641s0002, Cagra.8807s0005, Cagra.8940s0001, Cagra.8942s0001, Cagra.9162s0003, Cagra.9553s0009, Cagra.9568s0009, Cagra.9701s0003

Regulon: Cagra.3375s0004 targets
